L-aspartate biosynthesis in Hypericibacter adhaerens
Subsystem of Hypericibacter-adhaerens (paromita98/RECONSTRUCTION-OF-GENOME-SCALE-METABOLIC-MODEL), a genome-scale metabolic model of Hypericibacter adhaerens. It holds 7 reactions and 4 genes.

reaction | equation | compartment | EC | gene rule | PMID
L-Aspartate:2-oxoglutarate aminotransferase | 2-Oxoglutarate + L-Aspartate <-> L-Glutamate + Oxaloacetate | cytosol | 2.6.1.1 | NZ_CP042582_1_1110880_1112058 or NZ_CP042582_1_1936858_1938024 or NZ_CP042582_1_2632796_2633956 | -
L-Phenylalanine:2-oxoglutarate aminotransferase | 2-Oxoglutarate + L-Phenylalanine <-> L-Glutamate + Phenylpyruvate | cytosol | 2.6.1.1, 2.6.1.57, 2.6.1.27 | NZ_CP042582_1_1110883_1112049 or NZ_CP042582_1_1936858_1938024 or NZ_CP042582_1_2632796_2633956 | -
L-Tyrosine:2-oxoglutarate aminotransferase | 2-Oxoglutarate + L-Tyrosine <-> L-Glutamate + p-hydroxyphenylpyruvate | cytosol | 2.6.1.1 | NZ_CP042582_1_1110880_1112058 or NZ_CP042582_1_1936858_1938024 or NZ_CP042582_1_2632796_2633956 | -
L-Cysteine:2-oxoglutarate aminotransferase | 2-Oxoglutarate + L-Cysteine <-> L-Glutamate + Mercaptopyruvate | cytosol | 2.6.1.1 | NZ_CP042582_1_1110880_1112058 or NZ_CP042582_1_1936858_1938024 or NZ_CP042582_1_2632796_2633956 | -
L-Cysteate:2-oxoglutarate aminotransferase | 2-Oxoglutarate + L-Cysteate <-> L-Glutamate + 3-Sulfopyruvate | cytosol | 2.6.1.1 | NZ_CP042582_1_1110880_1112058 or NZ_CP042582_1_1936858_1938024 or NZ_CP042582_1_2632796_2633956 | -
3-Sulfino-L-alanine:2-oxoglutarate aminotransferase | 2-Oxoglutarate + 3-Sulfinoalanine <-> L-Glutamate + 3-Sulfinopyruvate | cytosol | 2.6.1.1 | NZ_CP042582_1_1110880_1112058 or NZ_CP042582_1_1936858_1938024 or NZ_CP042582_1_2632796_2633956 | -
L-erythro-4-Hydroxyglutamate:2-oxoglutarate aminotransferase | 2-Oxoglutarate + (2S,4R)-2-amino-4-hydroxypentanedioate <-> L-Glutamate + (2R)-2-hydroxy-4-oxopentanedioate | cytosol | 2.6.1.1 | NZ_CP042582_1_1110880_1112058 or NZ_CP042582_1_1936858_1938024 or NZ_CP042582_1_2632796_2633956 | -